UDP-N-acetyl-alpha-D-glucosamine biosynthesis in Polynucleobacter campilacus

Class: Nucleotide-sugar biosynthesis. Proteins placed by automatic annotation (unreviewed entries).

Sub-pathway: UDP-N-acetyl-alpha-D-glucosamine from N-acetyl-alpha-D-glucosamine 1-phosphate
Step 1 of 1: UDP-N-acetylglucosamine diphosphorylase (EC 2.7.7.23); glucosamine-1-phosphate N-acetyltransferase (EC 2.3.1.157). Genes: glmU (CBI31_05970, A0A254PTK3)
  N-acetyl-alpha-D-glucosamine 1-phosphate + UTP + H(+) = UDP-N-acetyl-alpha-D-glucosamine + diphosphate [RHEA:13509]
  alpha-D-glucosamine 1-phosphate + acetyl-CoA = N-acetyl-alpha-D-glucosamine 1-phosphate + CoA + H(+) [RHEA:13725]
